Lelliottia_amnigena_S37_bc37_testmultiplegenomes (TheMEMOLab/SalmonMicrobialGenomeAtlas_SMGA): Pentose and glucuronate interconversions
Organism: Lelliottia amnigena
19 reactions and 29 genes.
The model file names no subsystems; reactions are grouped by the subsystem or pathway that their identifiers have in BiGG, VMH, KEGG or MetaCyc, so a group may be only a fragment of its pathway.

1. UTP alpha D glucose 1 phosphate uridylyltransferase (R_rxn00213), EC 2.7.7.9
   UTP + D-Glucose 1-phosphate -> Diphosphate + UDPglucose  (cytosol)
   Genes: Lelliottia_amnigena_S37_bc37__testmultiplegenomes.RAST.CDS.4192 or Lelliottia_amnigena_S37_bc37__testmultiplegenomes.RAST.CDS.4770

2. UDP glucose NAD plus 6 oxidoreductase (R_rxn00211), EC 1.1.1.22
   H2O + 2 NAD+ + UDPglucose <-> 3 H+ + 2 NADH + UDP-D-glucuronate  (cytosol)
   Genes: Lelliottia_amnigena_S37_bc37__testmultiplegenomes.RAST.CDS.4756

3. D xylose aldose ketose isomerase (R_rxn01044), EC 5.3.1.5
   D-Xylose <-> D-Xylulose  (cytosol)
   Genes: Lelliottia_amnigena_S37_bc37__testmultiplegenomes.RAST.CDS.1450

4. ATP D xylulose 5 phosphotransferase (R_rxn01199), EC 2.7.1.17
   ATP + D-Xylulose -> H+ + ADP + D-Xylulose 5-phosphate  (cytosol)
   Genes: Lelliottia_amnigena_S37_bc37__testmultiplegenomes.RAST.CDS.1449

5. L ribulose 5 phosphate 4 epimerase (R_rxn04082), EC 5.1.3.4
   L-Ribulose 5-phosphate <-> D-Xylulose 5-phosphate  (cytosol)
   Genes: Lelliottia_amnigena_S37_bc37__testmultiplegenomes.RAST.CDS.747 or Lelliottia_amnigena_S37_bc37__testmultiplegenomes.RAST.CDS.746

6. D glucuronate aldose ketose isomerase (R_rxn01080), EC 5.3.1.12
   D-Glucuronate <-> D-Fructuronate  (cytosol)
   Genes: Lelliottia_amnigena_S37_bc37__testmultiplegenomes.RAST.CDS.2719 or Lelliottia_amnigena_S37_bc37__testmultiplegenomes.RAST.CDS.2718

7. D Mannonate NAD plus 5 oxidoreductase (R_rxn01775), EC 1.1.1.57
   NAD+ + D-Mannonate <-> H+ + NADH + D-Fructuronate  (cytosol)
   Genes: Lelliottia_amnigena_S37_bc37__testmultiplegenomes.RAST.CDS.3424 or Lelliottia_amnigena_S37_bc37__testmultiplegenomes.RAST.CDS.3425 or Lelliottia_amnigena_S37_bc37__testmultiplegenomes.RAST.CDS.4959

8. ATP D ribulose 5 phosphotransferase (R_rxn01114), EC 2.7.1.16, 2.7.1.47
   ATP + D-Ribulose -> H+ + ADP + D-Ribulose 5-phosphate  (cytosol)
   Genes: Lelliottia_amnigena_S37_bc37__testmultiplegenomes.RAST.CDS.744

9. D altronate hydro lyase 2 dehydro 3 deoxy D gluconate forming (R_rxn01122), EC 4.2.1.7
   D-Altronate -> H2O + 2-Dehydro-3-deoxy-D-gluconate  (cytosol)
   Genes: Lelliottia_amnigena_S37_bc37__testmultiplegenomes.RAST.CDS.2721 or Lelliottia_amnigena_S37_bc37__testmultiplegenomes.RAST.CDS.2720

10. 2 Dehydro 3 deoxy D gluconate NAD plus 5 oxidoreductase (R_rxn01124), EC 1.1.1.125, 1.1.1.127
   NAD+ + 2-Dehydro-3-deoxy-D-gluconate <-> H+ + NADH + 2,5-Diketo-3-deoxy-D-gluconate  (cytosol)
   Genes: Lelliottia_amnigena_S37_bc37__testmultiplegenomes.RAST.CDS.2942 or Lelliottia_amnigena_S37_bc37__testmultiplegenomes.RAST.CDS.2941 or Lelliottia_amnigena_S37_bc37__testmultiplegenomes.RAST.CDS.5803 or Lelliottia_amnigena_S37_bc37__testmultiplegenomes.RAST.CDS.2943 or Lelliottia_amnigena_S37_bc37__testmultiplegenomes.RAST.CDS.5802

11. 5 Dehydro 4 deoxy D glucuronate ketol isomerase (R_rxn03043), EC 5.3.1.17
   5 Dehydro 4 deoxy D glucuronate <-> 2,5-Diketo-3-deoxy-D-gluconate  (cytosol)
   Genes: Lelliottia_amnigena_S37_bc37__testmultiplegenomes.RAST.CDS.5804

12. L Arabinose aldose ketose isomerase (R_rxn01292), EC 5.3.1.4
   L-Arabinose <-> L-Ribulose  (cytosol)
   Genes: Lelliottia_amnigena_S37_bc37__testmultiplegenomes.RAST.CDS.745

13. ATP L ribulose 5 phosphotransferase (R_rxn01763), EC 2.7.1.16
   ATP + L-Ribulose -> H+ + ADP + L-Ribulose 5-phosphate  (cytosol)
   Genes: Lelliottia_amnigena_S37_bc37__testmultiplegenomes.RAST.CDS.744

14. ATP L xylulose 1 phosphotransferase (R_rxn01390), EC 2.7.1.5
   ATP + L-Xylulose -> H+ + ADP + xu1p_L  (cytosol)
   Genes: Lelliottia_amnigena_S37_bc37__testmultiplegenomes.RAST.CDS.1806

15. L lyxose aldose ketose isomerase (R_rxn01394), EC 5.3.1.-
   L-Xylulose <-> L-Lyxose  (cytosol)
   Genes: Lelliottia_amnigena_S37_bc37__testmultiplegenomes.RAST.CDS.1805

16. D Galacturonate aldose ketose isomerase (R_rxn01457), EC 5.3.1.12
   D-Galacturonate <-> D-Tagaturonate  (cytosol)
   Genes: Lelliottia_amnigena_S37_bc37__testmultiplegenomes.RAST.CDS.2719 or Lelliottia_amnigena_S37_bc37__testmultiplegenomes.RAST.CDS.2718

17. D Altronate NAD plus 3 oxidoreductase (R_rxn01857), EC 1.1.1.58
   NAD+ + D-Altronate <-> H+ + NADH + D-Tagaturonate  (cytosol)
   Genes: (Lelliottia_amnigena_S37_bc37__testmultiplegenomes.RAST.CDS.3600 or Lelliottia_amnigena_S37_bc37__testmultiplegenomes.RAST.CDS.3599 or Lelliottia_amnigena_S37_bc37__testmultiplegenomes.RAST.CDS.3601) or (Lelliottia_amnigena_S37_bc37__testmultiplegenomes.RAST.CDS.3601 or Lelliottia_amnigena_S37_bc37__testmultiplegenomes.RAST.CDS.3600 or Lelliottia_amnigena_S37_bc37__testmultiplegenomes.RAST.CDS.3599)

18. D Galacturonate aldose ketose isomerase (R_rxn15293), EC 5.3.1.12
   D-Galacturonate <-> D-Tagaturonate  (cytosol)
   Genes: Lelliottia_amnigena_S37_bc37__testmultiplegenomes.RAST.CDS.2719 or Lelliottia_amnigena_S37_bc37__testmultiplegenomes.RAST.CDS.2718

19. D mannonate hydro lyase (R_rxn03885), EC 4.2.1.8
   D-Mannonate -> H2O + 2-Dehydro-3-deoxy-D-gluconate  (cytosol)
   Genes: Lelliottia_amnigena_S37_bc37__testmultiplegenomes.RAST.CDS.4957 or Lelliottia_amnigena_S37_bc37__testmultiplegenomes.RAST.CDS.3418

Genes: Lelliottia_amnigena_S37_bc37__testmultiplegenomes.RAST.CDS.4756, Lelliottia_amnigena_S37_bc37__testmultiplegenomes.RAST.CDS.4192, Lelliottia_amnigena_S37_bc37__testmultiplegenomes.RAST.CDS.4770, Lelliottia_amnigena_S37_bc37__testmultiplegenomes.RAST.CDS.1450, Lelliottia_amnigena_S37_bc37__testmultiplegenomes.RAST.CDS.2719, Lelliottia_amnigena_S37_bc37__testmultiplegenomes.RAST.CDS.2718, Lelliottia_amnigena_S37_bc37__testmultiplegenomes.RAST.CDS.744, Lelliottia_amnigena_S37_bc37__testmultiplegenomes.RAST.CDS.2721, Lelliottia_amnigena_S37_bc37__testmultiplegenomes.RAST.CDS.2720, Lelliottia_amnigena_S37_bc37__testmultiplegenomes.RAST.CDS.2942, Lelliottia_amnigena_S37_bc37__testmultiplegenomes.RAST.CDS.2941, Lelliottia_amnigena_S37_bc37__testmultiplegenomes.RAST.CDS.5803, Lelliottia_amnigena_S37_bc37__testmultiplegenomes.RAST.CDS.2943, Lelliottia_amnigena_S37_bc37__testmultiplegenomes.RAST.CDS.5802, Lelliottia_amnigena_S37_bc37__testmultiplegenomes.RAST.CDS.1449, Lelliottia_amnigena_S37_bc37__testmultiplegenomes.RAST.CDS.745, Lelliottia_amnigena_S37_bc37__testmultiplegenomes.RAST.CDS.1806, Lelliottia_amnigena_S37_bc37__testmultiplegenomes.RAST.CDS.1805, Lelliottia_amnigena_S37_bc37__testmultiplegenomes.RAST.CDS.3424, Lelliottia_amnigena_S37_bc37__testmultiplegenomes.RAST.CDS.3425, Lelliottia_amnigena_S37_bc37__testmultiplegenomes.RAST.CDS.4959, Lelliottia_amnigena_S37_bc37__testmultiplegenomes.RAST.CDS.3600, Lelliottia_amnigena_S37_bc37__testmultiplegenomes.RAST.CDS.3599, Lelliottia_amnigena_S37_bc37__testmultiplegenomes.RAST.CDS.3601, Lelliottia_amnigena_S37_bc37__testmultiplegenomes.RAST.CDS.5804, Lelliottia_amnigena_S37_bc37__testmultiplegenomes.RAST.CDS.4957, Lelliottia_amnigena_S37_bc37__testmultiplegenomes.RAST.CDS.3418, Lelliottia_amnigena_S37_bc37__testmultiplegenomes.RAST.CDS.747, Lelliottia_amnigena_S37_bc37__testmultiplegenomes.RAST.CDS.746